Malonic Aciduria (SMP0125619, PW127183)

Organism: Homo sapiens
Category: Metabolite Pathway / Disease

Summary
Malonyl-CoA decarboxylase deficiency, also called malonic aciduria, is a rare inborn error of metabolism (IEM) and autosomal recessive disorder caused by a defective MLYCD gene. The MLYCD gene codes for the protein malonyl-CoA decarboxylase which regulates the creation and degradation of fatty acids. This disorder is characterized by a large accumulation of fatty acid byproducts in the tissues. Symptoms of the disorder include delayed development, hypotonia, seizures, vomiting, diarrhea and cardiomyopathy. Treatment with L-carnitine is very effective, as it encourages beta-oxidation of fatty acids. Less than 30 cases globally have ever been reported, making this disorder extremely rare.

Reactions among these elements
1. β-Alanine => β-Alanine (the change is not specified); catalysed by 4-aminobutyrate aminotransferase, mitochondrial (ABAT)
2. β-Alanine + Oxoglutaric acid => Malonic semialdehyde + L-Glutamic acid; catalysed by 4-aminobutyrate aminotransferase, mitochondrial (ABAT)
3. Malonic semialdehyde + Coenzyme A + NAD => Acetyl-CoA + Carbon dioxide + NADH; catalysed by Methylmalonate-semialdehyde dehydrogenase [acylating], mitochondrial (ALDH6A1)
4. 2 Acetyl-CoA <=> Acetoacetyl-CoA + Coenzyme A; catalysed by Acetyl-CoA acetyltransferase, mitochondrial (ACAT1)
5. 2 Acetyl-CoA <=> Acetoacetyl-CoA; catalysed by Acetyl-CoA acetyltransferase, mitochondrial (ACAT1)
6. Acetyl-CoA => Malonyl-CoA; catalysed by Acetyl-CoA carboxylase 1 (ACACA)
7. Malonyl-CoA => Acetyl-CoA + Carbon dioxide; catalysed by Malonyl-CoA decarboxylase, mitochondrial (MLYCD)
8. Malonic semialdehyde => Acetyl-CoA; catalysed by Methylmalonate-semialdehyde dehydrogenase [acylating], mitochondrial (ALDH6A1)
9. β-Alanine => Malonic semialdehyde; catalysed by 4-aminobutyrate aminotransferase, mitochondrial (ABAT)
10. (S)-Methylmalonic acid semialdehyde + Water + NAD + Coenzyme A => Propionyl-CoA + NADH + Hydrogen carbonate; catalysed by Methylmalonate-semialdehyde dehydrogenase [acylating], mitochondrial (ALDH6A1)
11. Propionyl-CoA + Adenosine monophosphate + Pyrophosphate <=> Propinol adenylate + Adenosine triphosphate + Pantetheine; catalysed by Acetyl-coenzyme A synthetase 2-like, mitochondrial (ACSS1), Acyl-CoA synthetase short-chain family member 3, mitochondrial (ACSS3)
12. Propinol adenylate <=> Propionic acid + Adenosine monophosphate; catalysed by Acyl-CoA synthetase short-chain family member 3, mitochondrial (ACSS3), Acetyl-coenzyme A synthetase 2-like, mitochondrial (ACSS1)
13. Propinol adenylate <=> Propionyl-CoA; catalysed by Acetyl-coenzyme A synthetase 2-like, mitochondrial (ACSS1)
14. Propionyl-CoA + Adenosine triphosphate + Hydrogen carbonate => S-Methylmalonyl-CoA + Adenosine diphosphate + Phosphate; catalysed by Propionyl-CoA carboxylase alpha chain, mitochondrial (PCCA), Propionyl-CoA carboxylase beta chain, mitochondrial (PCCB)
15. S-Methylmalonyl-CoA => R-Methylmalonyl-CoA; catalysed by Methylmalonyl-CoA epimerase, mitochondrial (MCEE)
16. R-Methylmalonyl-CoA <=> Succinyl-CoA; catalysed by Methylmalonyl-CoA mutase, mitochondrial (MMUT)
17. Propionyl-CoA + Hydrogen carbonate + Adenosine triphosphate => S-Methylmalonyl-CoA + Adenosine diphosphate + Hydrogen; catalysed by Propionyl-CoA carboxylase (PCCA, PCCB)
18. Propionyl-CoA => S-Methylmalonyl-CoA; catalysed by Propionyl-CoA carboxylase alpha chain, mitochondrial (PCCA), Propionyl-CoA carboxylase beta chain, mitochondrial (PCCB)
19. Propinol adenylate <=> Propionic acid; catalysed by Acetyl-coenzyme A synthetase 2-like, mitochondrial (ACSS1), Acyl-CoA synthetase short-chain family member 3, mitochondrial (ACSS3)
20. Adenosine triphosphate + Hydrogen carbonate + Acetyl-CoA => Phosphoric acid + Adenosine diphosphate + Malonyl-CoA; catalysed by Acetyl-CoA carboxylase 1 (ACACA)
21. (S)-Methylmalonic acid semialdehyde => Propionyl-CoA; catalysed by Methylmalonate-semialdehyde dehydrogenase [acylating], mitochondrial (ALDH6A1)
22. 2-Hydroxybutyric acid + NAD <=> 2-Ketobutyric acid + NADH + Hydrogen Ion; catalysed by  L-lactate dehydrogenase A-like 6B (LDHAL6B)
23. 2-Ketobutyric acid + Coenzyme A + NAD => Propionyl-CoA + NADH; catalysed by branched-chain alpha-keto dehydrogenase complex (DBT, DLD, BCKDHB, BCKDHA)
24. 3-Hydroxypropionyl-CoA <=> Acrylyl-CoA + Water; catalysed by Enoyl-CoA hydratase, mitochondrial (ECHS1)
25. Acrylyl-CoA + electron-transfer flavoprotein <=> Propionyl-CoA + Reduced electron-transfer flavoprotein; catalysed by Medium-chain specific acyl-CoA dehydrogenase, mitochondrial (ACADM)
26. 3-Hydroxypropionyl-CoA + Water <=> Hydroxypropionic acid + Coenzyme A; catalysed by 3-hydroxyisobutyryl-CoA hydrolase, mitochondrial (HIBCH)

Proteins
Methylmalonyl-CoA epimerase, mitochondrial (MCEE, Q96PE7); Methylmalonyl-CoA mutase, mitochondrial (MMUT, P22033); Malonyl-CoA decarboxylase, mitochondrial (MLYCD, O95822); Acetyl-CoA carboxylase 1 (ACACA, Q13085); Acetyl-CoA acetyltransferase, mitochondrial (ACAT1, P24752); Methylmalonate-semialdehyde dehydrogenase [acylating], mitochondrial (ALDH6A1, Q02252); 4-aminobutyrate aminotransferase, mitochondrial (ABAT, P80404); Enoyl-CoA hydratase, mitochondrial (ECHS1, P30084); 3-hydroxyisobutyryl-CoA hydrolase, mitochondrial (HIBCH, Q6NVY1); Medium-chain specific acyl-CoA dehydrogenase, mitochondrial (ACADM, P11310); Acetyl-coenzyme A synthetase 2-like, mitochondrial (ACSS1, Q9NUB1); Acyl-CoA synthetase short-chain family member 3, mitochondrial (ACSS3, Q9H6R3); Propionyl-CoA carboxylase alpha chain, mitochondrial (PCCA, P05165); Propionyl-CoA carboxylase beta chain, mitochondrial (PCCB, P05166); L-lactate dehydrogenase A-like 6B (LDHAL6B, Q9BYZ2)

Genes in the diagram
BCKDHA

Compounds and other labels in the diagram
(S)-Methylmalonic acid semialdehyde; 2-Hydroxybutyric acid; 2-Ketobutyric acid; 3-Hydroxypropionyl-CoA; Acetoacetyl-CoA; Acetyl-CoA; Acrylyl-CoA; Adenosine diphosphate; Adenosine monophosphate; Adenosine triphosphate; Adenosylcobalamin; Biotin; Carbon dioxide; Citric acid; Coenzyme A; electron-transfer flavoprotein; FAD; Hydrogen; Hydrogen carbonate; Hydrogen Ion; Hydroxypropionic acid; L-Glutamic acid; L-Valine; Malonic semialdehyde; Malonyl-CoA; Malonyl-CoA semialdehyde; Manganese; Methylmalonic acid; NAD; NADH; Oxoglutaric acid; Pantetheine; Phosphoric acid; Propinol adenylate; Propionic acid; Propionyl-CoA; Pyridoxal 5'-phosphate; Pyrophosphate; Pyruvate; R-Methylmalonyl-CoA; Reduced electron-transfer flavoprotein; S-Methylmalonyl-CoA; Succinyl-CoA; Thiamine pyrophosphate; Water; β-Alanine

References
PMID 6145813, PMID 10417274, PMID 3709568, PMID 8259873, PMID 7537025, PMID 16752391, PMID 11481338, PMID 15815621, PMID 1980486, PMID 1670635, PMID 2567699, PMID 10455107, PMID 9869665, PMID 7732023, PMID 12810950, PMID 15333468, PMID 1979337